Oxidative Phosphorylation in Frankia discariae BCU110501
Subsystem of EMBL GEMs Frankia discariae BCU110501, a genome-scale metabolic model of Frankia discariae BCU110501. It holds 16 reactions and 23 genes.
The model file names no subsystems; reactions are grouped by the subsystem or pathway that their identifiers have in BiGG, VMH, KEGG or MetaCyc, so a group may be only a fragment of its pathway.

reaction | equation | compartment | EC | gene rule | PMID
Cytochrome oxidase bd (ubiquinol-8: 2 protons) (periplasm) | 2 H+ [cytosol] + 0.5 O2 [cytosol] + Ubiquinol-8 [cytosol] -> H2O [cytosol] + Ubiquinone-8 [cytosol] + 2 H+ [periplasm] | several | - | WP_018500473.1 and WP_035750086.1 | -
Formate dehydrogenase (quinone-8: 2 protons) | Formate [cytosol] + 3 H+ [cytosol] + Ubiquinone-8 [cytosol] -> CO2 [cytosol] + Ubiquinol-8 [cytosol] + 2 H+ [extracellular space] | several | 1.2.2.1 | WP_051105567.1 | -
L-Lactate dehydrogenase (ubiquinone) | L-Lactate + Ubiquinone-8 -> Pyruvate + Ubiquinol-8 | cytosol | 1.1.2.3 | WP_035752025.1 | -
L-Lactate dehydrogenase (menaquinone) | L-Lactate + Menaquinone 8 -> Menaquinol 8 + Pyruvate | cytosol | 1.1.2.3 | WP_035752025.1 | -
NADH dehydrogenase (menaquinone-8 & 0 protons) | H+ + Menaquinone 8 + NADH -> Menaquinol 8 + NAD+ | cytosol | - | WP_051105500.1 | -
NADH dehydrogenase (ubiquinone-8 ) | H+ + NADH + Ubiquinone-8 -> NAD+ + Ubiquinol-8 | cytosol | - | WP_051105500.1 | -
NADPH Quinone Reductase (Ubiquinone-8) | H+ + NADPH + Ubiquinone-8 -> NADP+ + Ubiquinol-8 | cytosol | - | WP_018502350.1 or WP_020572406.1 | -
NAD transhydrogenase | NAD+ + NADPH -> NADH + NADP+ | cytosol | 1.6.1.3 | WP_018502155.1 | -
Nitrite Reductase (NADH) | 5 H+ + 3 NADH + Nitrite -> 2 H2O + 3 NAD+ + Ammonium | cytosol | 1.7.1.4 | WP_018500846.1 and WP_020572316.1 | -
QRr | H+ + NADPH + Ubiquinone -> NADP+ + Ubiquinol | cytosol | - | WP_076784829.1 | -
Thioredoxin reductase (NADPH) | H+ + NADPH + Oxidized thioredoxin -> NADP+ + Reduced thioredoxin | cytosol | 1.8.1.9 | WP_018500910.1 or WP_018503729.1 or WP_020572752.1 or WP_026240303.1 or WP_035752429.1 | -
CYO1a | 2 H+ [cytosol] + 2 Ferricytochrome c [cytosol] + Ubiquinol [cytosol] -> 2 H+ [extracellular space] + 2 Ferrocytochrome c C42H53FeN8O6S2 [cytosol] + Ubiquinone [cytosol] | several | - | WP_018501966.1 and WP_018501967.1 and WP_035751289.1 | -
CYO1b | 0.5 O2 + 2 Ferrocytochrome c C42H53FeN8O6S2 -> H2O + 2 Ferricytochrome c | cytosol | - | WP_018501969.1 and WP_018503315.1 and WP_018505825.1 and WP_020572442.1 | -
NADH dehydrogenase (demethylmenaquinone-8 & 0 protons) | 2-Demethylmenaquinone 8 + H+ + NADH -> 2-Demethylmenaquinol 8 + NAD+ | cytosol | - | WP_051105500.1 | -
Trimethylamine N-oxide reductase (demethylmenaquinol 8) | 2-Demethylmenaquinol 8 [cytosol] + H+ [extracellular space] + Trimethylamine N-oxide [extracellular space] -> 2-Demethylmenaquinone 8 [cytosol] + H2O [extracellular space] + Trimethylamine [extracellular space] | several | - | - | -
Thiosulfate Dehydrogenase Demethylmenaquinol 8  periplasm | 2-Demethylmenaquinol 8 [cytosol] + 2 H+ [periplasm] + Thiosulfate [periplasm] -> 2-Demethylmenaquinone 8 [cytosol] + 2 H+ [cytosol] + Hydrogen sulfide [periplasm] + Sulfite [periplasm] | several | - | - | -